Protein homeostasis > proteolysis > cysteine-type peptidase activities > C2-class calcium-activated protease (Phytocalpain)
Secale cereale, MapMan bin assignment (PLAZA 5.0)

Identifier: 19.4.1.2
Parent bin: Protein homeostasis > proteolysis > cysteine-type peptidase activities

Genes assigned to this bin (1):
- GWHGASIY027275
